# Araip.CZ9NC targets

Organism: Arachis ipaensis
Source: PlantRegMap
Method: promoter scan with the factor's binding motif, no further support

Genes with the motif in their promoter (387):
Araip.0214S, Araip.041LG, Araip.04DNX, Araip.04Y8B, Araip.05Y7Q, Araip.0A63G, Araip.0H0UM, Araip.0IQ14, Araip.0K2BL, Araip.0KJ6A, Araip.0NF64, Araip.0QS5A, Araip.0QT6E, Araip.0SM0F, Araip.0W7JK, Araip.0Z8RC, Araip.12PZA, Araip.13EJX, Araip.15GFF, Araip.18LXX, Araip.1KT8S, Araip.1LI23, Araip.1M4GL, Araip.1PM51, Araip.1PP0A,
Araip.1U3N2, Araip.27007, Araip.284W0, Araip.28RIT, Araip.28VL4, Araip.291LW, Araip.2G3XY, Araip.2G7N3, Araip.2GT6M, Araip.2P1JL, Araip.328ET, Araip.32AKQ, Araip.35BFZ, Araip.38EZS, Araip.3A328, Araip.3AV7Z, Araip.3H8RR, Araip.3QB4B, Araip.3V1RA, Araip.4278J, Araip.44ZRM, Araip.45KXW, Araip.45WF6, Araip.46604, Araip.46QVW,
Araip.48P6B, Araip.4DP1D, Araip.4F40M, Araip.4GT1S, Araip.4M43Y, Araip.4NI21, Araip.4RS49, Araip.4W76L, Araip.50JTJ, Araip.56E2E, Araip.59YT6, Araip.5QS8R, Araip.5XK34, Araip.5XX3F, Araip.600ZN, Araip.61VF1, Araip.620ZB, Araip.654UQ, Araip.65HIY, Araip.6C4D5, Araip.6D3D9, Araip.6DG39, Araip.6H4W6, Araip.6JY95, Araip.6L514,
Araip.6NP7W, Araip.6QI26, Araip.6R3VE, Araip.6T3P4, Araip.7478P, Araip.752I5, Araip.76V1I, Araip.76W1Z, Araip.77RSI, Araip.78TK8, Araip.7A7AE, Araip.7F4UY, Araip.7IR4A, Araip.7PF1U, Araip.7Y8TT, Araip.8DI3L, Araip.8ES6S, Araip.8J51E, Araip.93AXA, Araip.93H5W, Araip.960RV, Araip.96LNZ, Araip.9AL7Z, Araip.9BR1Z, Araip.9C7PK,
Araip.9DU11, Araip.9F1KT, Araip.9KX1N, Araip.9S769, Araip.9VU91, Araip.9W6SR, Araip.A05V1, Araip.A0SBA, Araip.A1LLW, Araip.A31GS, Araip.A34IS, Araip.A5JKP, Araip.A6LR1, Araip.A73J9, Araip.A7XQQ, Araip.AB9P5, Araip.AKQ9S, Araip.ALF6C, Araip.AT1WL, Araip.AT3CE, Araip.B2LMJ, Araip.B2NDI, Araip.B3H24, Araip.B514W, Araip.B5XHT,
Araip.B6DZJ, Araip.B9WZY, Araip.BCQ7T, Araip.BMT5Q, Araip.BZ2JY, Araip.BZS09, Araip.C0567, Araip.C1BZ8, Araip.C2U1E, Araip.C9BC1, Araip.CBT0Y, Araip.CG564, Araip.CKW1T, Araip.CLA2V, Araip.D1SX8, Araip.D20NA, Araip.D47I3, Araip.D814V, Araip.D8IN0, Araip.D8QB1, Araip.D9ILI, Araip.DC4BY, Araip.DEM3R, Araip.DF1J8, Araip.DG62V,
Araip.DIA58, Araip.DRP4T, Araip.DTY0F, Araip.DV5FU, Araip.E1ZLB, Araip.E4W6Q, Araip.E51S4, Araip.E7A3H, Araip.E9QCK, Araip.ED2F7, Araip.EEC58, Araip.ES2YG, Araip.EWB8P, Araip.F0LDH, Araip.F0R4C, Araip.F3TE1, Araip.F688Q, Araip.FIG1J, Araip.G09EU, Araip.G20B8, Araip.G2SE5, Araip.G4544, Araip.GF8DK, Araip.GG0T2, Araip.GWH2N,
Araip.GYY1Z, Araip.H12JR, Araip.H2Q6I, Araip.H52C0, Araip.H5JCT, Araip.H8TGQ, Araip.H99F9, Araip.HF5JQ, Araip.HGI6C, Araip.HIL9C, Araip.HV9JB, Araip.HW3MP, Araip.HWE74, Araip.HYU7E, Araip.I2AGY, Araip.I6SNV, Araip.I8PZA, Araip.I9TPF, Araip.ID57Z, Araip.IG993, Araip.IN8KR, Araip.IY8RA, Araip.IZ0KD, Araip.J1LUN, Araip.J4MMW,
Araip.J5910, Araip.J9YKA, Araip.JB6HG, Araip.JHU7J, Araip.JRH45, Araip.K25VA, Araip.K3NYH, Araip.K74WI, Araip.K7YE2, Araip.K86BU, Araip.K9HZX, Araip.KA7I0, Araip.KH16W, Araip.KKN7S, Araip.KW6DG, Araip.L1316, Araip.L417Q, Araip.LD0GJ, Araip.LKN71, Araip.LLP3C, Araip.LQ06Q, Araip.LQJ0X, Araip.LU9H5, Araip.M1Q3E, Araip.M1VF2,
Araip.M2G59, Araip.M2HHN, Araip.M3DQ7, Araip.M5PHQ, Araip.M91DZ, Araip.MC5BF, Araip.MD5H6, Araip.MHY8N, Araip.MI1DI, Araip.MM2M0, Araip.MSL5F, Araip.N4NAT, Araip.N6W5R, Araip.NCW1M, Araip.NR4UL, Araip.NR6HP, Araip.NTV6W, Araip.NV5LW, Araip.NYJ4Q, Araip.NYM74, Araip.P0HDP, Araip.P1N43, Araip.P2HZT, Araip.P4XDD, Araip.P5VIS,
Araip.P7KNR, Araip.P9BJY, Araip.PBJ97, Araip.PD7F7, Araip.PEP57, Araip.PK5EC, Araip.PP1VA, Araip.PR55J, Araip.PR7LI, Araip.PS258, Araip.PV7GI, Araip.Q0NBV, Araip.Q1VWD, Araip.Q5431, Araip.Q60T9, Araip.Q7JFC, Araip.QF0UL, Araip.QF6DW, Araip.QGL9N, Araip.QK3TH, Araip.QM0B0, Araip.QTG12, Araip.QW9LJ, Araip.QX1A6, Araip.QX2G3,
Araip.R03HJ, Araip.R1SK1, Araip.RB3EK, Araip.RF8AZ, Araip.RNE4C, Araip.RRE4W, Araip.RU7ET, Araip.RV4HN, Araip.RX5UG, Araip.S0T1A, Araip.S1J7V, Araip.S4JZJ, Araip.S9PCQ, Araip.SAK34, Araip.SD9VZ, Araip.SI5FX, Araip.SPD56, Araip.SS61C, Araip.SV2E0, Araip.SWU0E, Araip.SXZ2P, Araip.SYQ2R, Araip.SZ9NZ, Araip.SZI4S, Araip.T1X5V,
Araip.T2RLW, Araip.T6887, Araip.T8HZM, Araip.T8ZTC, Araip.T91W1, Araip.T9RSC, Araip.TC5IH, Araip.TFA1Z, Araip.TFX5Y, Araip.TGD5D, Araip.TJ58V, Araip.TK9L2, Araip.TKL7Q, Araip.TL6DI, Araip.TX4H4, Araip.TYP1U, Araip.U12HP, Araip.U30M2, Araip.U33C2, Araip.U3MQH, Araip.U5ZEG, Araip.UC4VL, Araip.UD0T0, Araip.UF3L0, Araip.UIK9P,
Araip.UJ50A, Araip.UK6JB, Araip.UT13T, Araip.UX3EY, Araip.V4D1L, Araip.V8UA6, Araip.VA7HF, Araip.VBV5N, Araip.VH0PY, Araip.VK84T, Araip.VN4XJ, Araip.VNZ2I, Araip.VP6D2, Araip.VPJ5S, Araip.VS8S0, Araip.VY08A, Araip.VZP9J, Araip.VZW28, Araip.W0C7D, Araip.W0UB8, Araip.WCP1V, Araip.WEA5L, Araip.WI5DX, Araip.WJX5E, Araip.WYV6F,
Araip.X2PZC, Araip.X496W, Araip.X4PFH, Araip.X6QTM, Araip.X6X9M, Araip.X7R50, Araip.X7Y0N, Araip.X883S, Araip.XAM8N, Araip.XB3PS, Araip.XH6YG, Araip.XQU3L, Araip.XXN99, Araip.XZ6G1, Araip.XZD1G, Araip.Y5NPN, Araip.Y6RT0, Araip.Y8ZAT, Araip.Y91XD, Araip.YBK32, Araip.YH7J4, Araip.YL5CL, Araip.YRD2L, Araip.YS0RV, Araip.YS8DG,
Araip.YYN82, Araip.Z3DXD, Araip.Z58AS, Araip.Z7LFL, Araip.Z80MH, Araip.Z9GTK, Araip.ZGQ42, Araip.ZJE9I, Araip.ZKZ5I, Araip.ZQ78E, Araip.ZU4HE, Araip.ZY5Z5
